DNA damage response > nonhomologous end-joining (NHEJ) repair > protein ADP-ribosyltransferase (PARP3)
Saccharum spontaneum, MapMan bin assignment (PLAZA 5.0)

Identifier: 14.4.4
Parent bin: DNA damage response > nonhomologous end-joining (NHEJ) repair

Genes assigned to this bin (2):
- Sspon.04G0012020-1A
- Sspon.04G0012020-2D
